Riboflavin metabolism - Halalkalicoccus jeotgali
KEGG pathway hje00740
Organism: Halalkalicoccus jeotgali (Prokaryotes > Archaea > Methanobacteriota > Halalkalicoccus)
The steps and any description are KEGG's general ones. This genome's genes are matched to them by orthology.
Class: Metabolism > Metabolism of cofactors and vitamins

[Riboflavin biosynthesis, fungi, GTP => riboflavin/FMN/FAD (module M00911, partly present)]
(1) GTP => 2,5-Diamino-6-(5-phospho-D-ribosylamino)pyrimidin-4(3H)-one. Reaction R00425. No gene is listed for this step.
(2) 2,5-Diamino-6-(5-phospho-D-ribosylamino)pyrimidin-4(3H)-one => 2,5-Diamino-6-(5-phospho-D-ribitylamino)pyrimidin-4(3H)-one. 2,5-Diamino-6-(5-phospho-D-ribosylamino)pyrimidin-4(3H)-one + NADH + H+ <=> 2,5-Diamino-6-(5-phospho-D-ribitylamino)pyrimidin-4(3H)-one + NAD+ (R09375, EC 1.1.1.302). Catalysed by 2,5-diamino-6-(ribosylamino)-4(3H)-pyrimidinone 5'-phosphate reductase: HacjB3_09430. Alternatively: 2,5-Diamino-6-(5-phospho-D-ribosylamino)pyrimidin-4(3H)-one + NADPH + H+ <=> 2,5-Diamino-6-(5-phospho-D-ribitylamino)pyrimidin-4(3H)-one + NADP+ (R09376, EC 1.1.1.302). Catalysed by 2,5-diamino-6-(ribosylamino)-4(3H)-pyrimidinone 5'-phosphate reductase: HacjB3_09430.
(3) 2,5-Diamino-6-(5-phospho-D-ribitylamino)pyrimidin-4(3H)-one => 5-Amino-6-(5'-phospho-D-ribitylamino)uracil. Reaction R09377. No gene is listed for this step.
(4) 5-Amino-6-(5'-phospho-D-ribitylamino)uracil => 5-Amino-6-(1-D-ribitylamino)uracil. Reaction R07280. No gene is listed for this step.
(5) New starting compound: D-Ribulose 5-phosphate => L-3,4-Dihydroxybutan-2-one 4-phosphate. D-Ribulose 5-phosphate <=> L-3,4-Dihydroxybutan-2-one 4-phosphate + Formate (R07281, EC 4.1.99.12). Catalysed by 3,4-dihydroxy 2-butanone 4-phosphate synthase: HacjB3_01975.
(6) 5-Amino-6-(1-D-ribitylamino)uracil + L-3,4-Dihydroxybutan-2-one 4-phosphate => 6,7-Dimethyl-8-(D-ribityl)lumazine. 5-Amino-6-(1-D-ribitylamino)uracil + L-3,4-Dihydroxybutan-2-one 4-phosphate <=> 6,7-Dimethyl-8-(D-ribityl)lumazine + 2 H2O + Orthophosphate (R04457, EC 2.5.1.78). Catalysed by 6,7-dimethyl-8-ribityllumazine synthase: ribH (HacjB3_11805).
(7) 6,7-Dimethyl-8-(D-ribityl)lumazine => Riboflavin. 2 6,7-Dimethyl-8-(D-ribityl)lumazine <=> Riboflavin + 5-Amino-6-(1-D-ribitylamino)uracil (R00066, EC 2.5.1.9). Catalysed by riboflavin synthase: HacjB3_13530.
(8) Riboflavin => FMN. Reaction R00549. No gene is listed for this step.
(9) FMN => FAD. ATP + FMN <=> Diphosphate + FAD (R00161, EC 2.7.7.2). Catalysed by FAD synthetase: HacjB3_10790.

[Further reactions]
- GTP => 2-Amino-5-formylamino-6-(5-phospho-D-ribosylamino)pyrimidin-4(3H)-one. GTP + 3 H2O <=> 2-Amino-5-formylamino-6-(5-phospho-D-ribosylamino)pyrimidin-4(3H)-one + 2 Orthophosphate (R07306, EC 3.5.4.29). Catalysed by GTP cyclohydrolase IIa: HacjB3_15030.
- Riboflavin => FMN. CTP + Riboflavin <=> CDP + FMN (R08574, EC 2.7.1.161). Catalysed by riboflavin kinase, archaea type: HacjB3_01970.
- Dimethylallyl diphosphate => Dimethylallyl phosphate. Dimethylallyl diphosphate + H2O <=> Dimethylallyl phosphate + Orthophosphate (R12896, EC 3.6.1.-). Catalysed by ADP-ribose diphosphatase: HacjB3_04655, HacjB3_13275.
